16bestgem Heterosigma akashiwo: arsenic detoxification (yeast)
Organism: Heterosigma akashiwo
4 reactions and 13 genes.

1. arsenate reductase (glutaredoxin)
   arsenate + glutathione + a reduced glutaredoxin + 2 H+ → a [glutaredoxin]-glutathione disulfide + H2O + arsenous acid  (cytosol)
   Genes: (H_akashiwo_Contig1784_1_1 and H_akashiwo_Contig1842_3_1 and H_akashiwo_Contig144_8_1) or (H_akashiwo_Contig653_8_1 and H_akashiwo_Contig59_24_1) or (H_akashiwo_Contig1823_6_1 and H_akashiwo_Contig1823_4_1) or (H_akashiwo_Contig3142_1_1) or (H_akashiwo_Contig1643_3_1) or (H_akashiwo_Contig1728_3_1)

2. RXN-21019
   arsenous acid + 3 glutathione → arsenic triglutathione + 3 H2O  (cytosol)

3. ABC-type glutathione S-conjugate transporter
   ATP [cytosol] + arsenic triglutathione [cytosol] + H2O [cytosol] → ADP [cytosol] + arsenic triglutathione [extracellular] + phosphate [cytosol] + H+ [cytosol]
   Genes: (H_akashiwo_Contig1417_11_1) or (H_akashiwo_Contig2638_2_1) or (H_akashiwo_Contig2465_1_1)

4. RXN-22315
   arsenous acid ⇌ arsenite + H+  (cytosol)

Genes: H_akashiwo_Contig1417_11_1, H_akashiwo_Contig2638_2_1, H_akashiwo_Contig2465_1_1, H_akashiwo_Contig1784_1_1, H_akashiwo_Contig1842_3_1, H_akashiwo_Contig144_8_1, H_akashiwo_Contig653_8_1, H_akashiwo_Contig59_24_1, H_akashiwo_Contig1823_6_1, H_akashiwo_Contig1823_4_1, H_akashiwo_Contig3142_1_1, H_akashiwo_Contig1643_3_1, H_akashiwo_Contig1728_3_1